A KEGG organism pathway
Organism: Pseudomonas tremae (Prokaryotes > Bacteria > other Gammaproteobacteria > Pseudomonas)
Genes are placed on KEGG's reference pathway by orthology. The organism may not use every step.

[Reaction sequence 1]
1) beta-D-Glucose 6-phosphate => D-Glucono-1,5-lactone 6-phosphate. beta-D-Glucose 6-phosphate + NADP+ <=> D-Glucono-1,5-lactone 6-phosphate + NADPH + H+ (R02736, EC 1.1.1.363, 1.1.1.49). Catalysed by glucose-6-phosphate 1-dehydrogenase: zwf (I9H09_05340), I9H09_11700. Alternatively: beta-D-Glucose 6-phosphate + NAD+ <=> D-Glucono-1,5-lactone 6-phosphate + NADH + H+ (R10907, EC 1.1.1.363). Catalysed by glucose-6-phosphate 1-dehydrogenase: zwf, I9H09_11700.
2) D-Glucono-1,5-lactone 6-phosphate => 6-Phospho-D-gluconate. D-Glucono-1,5-lactone 6-phosphate + H2O <=> 6-Phospho-D-gluconate (R02035, EC 3.1.1.31). Catalysed by 6-phosphogluconolactonase: pgl (I9H09_05345); 6-phosphogluconolactonase: I9H09_16335.
3) 6-Phospho-D-gluconate => D-Ribulose 5-phosphate. 6-Phospho-D-gluconate + NADP+ <=> D-Ribulose 5-phosphate + CO2 + NADPH + H+ (R01528, EC 1.1.1.44). Catalysed by 6-phosphogluconate dehydrogenase: gnd (I9H09_11695). Alternatively: 6-Phospho-D-gluconate + NAD+ <=> D-Ribulose 5-phosphate + CO2 + NADH + H+ (R10221, EC 1.1.1.343). Catalysed by 6-phosphogluconate dehydrogenase: gnd.
4) D-Ribulose 5-phosphate <=> D-Xylulose 5-phosphate (R01529, EC 5.1.3.1). Catalysed by ribulose-phosphate 3-epimerase: rpe (I9H09_02180).
5) From the product of step 3: D-Ribulose 5-phosphate <=> D-Ribose 5-phosphate. D-Ribose 5-phosphate <=> D-Ribulose 5-phosphate (R01056, EC 5.3.1.6). Catalysed by ribose 5-phosphate isomerase A: rpiA (I9H09_23835); ribose 5-phosphate isomerase B: rpiB (I9H09_12785).
6) D-Ribose 5-phosphate + D-Xylulose 5-phosphate <=> Sedoheptulose 7-phosphate + D-Glyceraldehyde 3-phosphate. Sedoheptulose 7-phosphate + D-Glyceraldehyde 3-phosphate <=> D-Ribose 5-phosphate + D-Xylulose 5-phosphate (R01641, EC 2.2.1.1). Catalysed by transketolase: I9H09_05655, I9H09_05660, tkt (I9H09_23420).
7) Sedoheptulose 7-phosphate + D-Glyceraldehyde 3-phosphate <=> D-Erythrose 4-phosphate + D-Fructose 6-phosphate (R08575, EC 2.2.1.2). Catalysed by transaldolase: tal (I9H09_16075).
8) D-Erythrose 4-phosphate + D-Xylulose 5-phosphate <=> D-Fructose 6-phosphate + D-Glyceraldehyde 3-phosphate. D-Fructose 6-phosphate + D-Glyceraldehyde 3-phosphate <=> D-Erythrose 4-phosphate + D-Xylulose 5-phosphate (R01067, EC 2.2.1.1). Catalysed by transketolase: I9H09_05655, I9H09_05660, tkt.
9) D-Fructose 6-phosphate <=> alpha-D-Glucose 6-phosphate. alpha-D-Glucose 6-phosphate <=> D-Fructose 6-phosphate (R13199, EC 5.3.1.9). Catalysed by glucose-6-phosphate isomerase: pgi (I9H09_03025).
10) alpha-D-Glucose 6-phosphate <=> beta-D-Glucose 6-phosphate (R02739, EC 5.3.1.9). Catalysed by glucose-6-phosphate isomerase: pgi.

[Reaction sequence 2]
1) beta-D-Glucose 6-phosphate => D-Glucono-1,5-lactone 6-phosphate. Reaction R02736 (zwf, I9H09_11700), as in step 1 of reaction sequence 1.
2) D-Glucono-1,5-lactone 6-phosphate => 6-Phospho-D-gluconate. Reaction R02035 (pgl, I9H09_16335), as in step 2 of reaction sequence 1.
3) 6-Phospho-D-gluconate => 2-Dehydro-3-deoxy-6-phospho-D-gluconate. 6-Phospho-D-gluconate <=> 2-Dehydro-3-deoxy-6-phospho-D-gluconate + H2O (R02036, EC 4.2.1.12). Catalysed by phosphogluconate dehydratase: I9H09_05285.
4) 2-Dehydro-3-deoxy-6-phospho-D-gluconate <=> D-Glyceraldehyde 3-phosphate + Pyruvate (R05605, EC 4.1.2.14). Catalysed by 2-dehydro-3-deoxyphosphogluconate aldolase / (4S)-4-hydroxy-2-oxoglutarate aldolase: I9H09_05350.

[Further reactions]
  D-Fructose 1,6-bisphosphate <=> D-Glyceraldehyde 3-phosphate. D-Fructose 1,6-bisphosphate <=> Glycerone phosphate + D-Glyceraldehyde 3-phosphate (R01068, EC 4.1.2.13). Catalysed by fructose-bisphosphate aldolase, class II: fba (I9H09_23390).
  D-Ribose 5-phosphate <=> 5-Phospho-alpha-D-ribose 1-diphosphate. ATP + D-Ribose 5-phosphate <=> AMP + 5-Phospho-alpha-D-ribose 1-diphosphate (R01049, EC 2.7.6.1). Catalysed by ribose-phosphate pyrophosphokinase: I9H09_04515.
  2-Dehydro-3-deoxy-D-gluconate => 2-Dehydro-3-deoxy-6-phospho-D-gluconate. ATP + 2-Dehydro-3-deoxy-D-gluconate <=> ADP + 2-Dehydro-3-deoxy-6-phospho-D-gluconate (R01541, EC 2.7.1.45). Catalysed by 2-dehydro-3-deoxygluconokinase: I9H09_13030.
  D-Fructose 1,6-bisphosphate => D-Fructose 6-phosphate. D-Fructose 1,6-bisphosphate + H2O <=> D-Fructose 6-phosphate + Orthophosphate (R00762, EC 3.1.3.11). Catalysed by fructose-1,6-bisphosphatase I: I9H09_22430.
  alpha-D-Glucose 6-phosphate <=> beta-D-Fructose 6-phosphate (R02740, EC 5.3.1.9). Catalysed by glucose-6-phosphate isomerase: pgi.
  D-Gluconic acid => 6-Phospho-D-gluconate. ATP + D-Gluconic acid <=> ADP + 6-Phospho-D-gluconate (R01737, EC 2.7.1.12). Catalysed by gluconokinase: I9H09_10045.
  D-Gluconic acid <=> 2-Keto-D-gluconic acid. D-Gluconic acid + NADP+ <=> 2-Keto-D-gluconic acid + NADPH + H+ (R01739, EC 1.1.1.215). Catalysed by glyoxylate/hydroxypyruvate/2-ketogluconate reductase: I9H09_04990.
  D-Glucono-1,5-lactone => D-Gluconic acid. D-Glucono-1,5-lactone + H2O <=> D-Gluconic acid (R01519, EC 3.1.1.17). Catalysed by gluconolactonase: I9H09_05535.
  D-Ribose <=> D-Ribose 5-phosphate. ATP + D-Ribose <=> ADP + D-Ribose 5-phosphate (R01051, EC 2.7.1.15). Catalysed by ribokinase: rbsK (I9H09_14720).
  alpha-D-Ribose 1-phosphate <=> D-Ribose 5-phosphate (R01057, EC 5.4.2.2). Catalysed by phosphoglucomutase: I9H09_11990; phosphomannomutase / phosphoglucomutase: I9H09_00145.
  beta-D-Glucose <=> D-Glucono-1,5-lactone. beta-D-Glucose + NAD+ <=> D-Glucono-1,5-lactone + NADH + H+ (R01520, EC 1.1.1.47). Catalysed by glucose 1-dehydrogenase: I9H09_14210.
  beta-D-Glucose <=> D-Glucono-1,5-lactone. beta-D-Glucose + NADP+ <=> D-Glucono-1,5-lactone + NADPH + H+ (R01521, EC 1.1.1.47). Catalysed by glucose 1-dehydrogenase: I9H09_14210.
  2-Amino-2-deoxy-D-gluconate => 2-Dehydro-3-deoxy-D-gluconate. 2-Amino-2-deoxy-D-gluconate <=> 2-Dehydro-3-deoxy-D-gluconate + Ammonia (R01544, EC 4.3.1.9). Catalysed by glucosaminate ammonia-lyase: trxB (I9H09_04835).
  2-Deoxy-D-ribose 5-phosphate <=> D-Glyceraldehyde 3-phosphate. 2-Deoxy-D-ribose 5-phosphate <=> D-Glyceraldehyde 3-phosphate + Acetaldehyde (R01066, EC 4.1.2.4). Catalysed by deoxyribose-phosphate aldolase: deoC (I9H09_03090), I9H09_12095.
  Deoxyribose <=> 2-Deoxy-D-ribose 5-phosphate. 2-Deoxy-D-ribose 5-phosphate + ADP <=> Deoxyribose + ATP (R02750, EC 2.7.1.15, 2.7.1.229). Catalysed by ribokinase: rbsK; deoxyribokinase: rbsK (I9H09_12075).
  D-Glucose => D-Glucono-1,5-lactone. D-Glucose + Ubiquinone <=> D-Glucono-1,5-lactone + Ubiquinol (R06620, EC 1.1.5.2). Catalysed by quinoprotein glucose dehydrogenase: I9H09_12775, I9H09_18415.
  D-Ribose 1,5-bisphosphate => 5-Phospho-alpha-D-ribose 1-diphosphate. D-Ribose 1,5-bisphosphate + ATP <=> 5-Phospho-alpha-D-ribose 1-diphosphate + ADP (R06836, EC 2.7.4.23). Catalysed by ribose 1,5-bisphosphokinase: phnN (I9H09_14345).

[Compounds on the reference map, across all species]
Pyruvate; D-Glucose; D-Fructose 6-phosphate; D-Ribose 5-phosphate; D-Glyceraldehyde 3-phosphate; 5-Phospho-alpha-D-ribose 1-diphosphate; D-Ribose; 3-Phospho-D-glycerate; D-Glucono-1,5-lactone; D-Ribulose 5-phosphate; 2-Dehydro-3-deoxy-D-gluconate; beta-D-Glucose; D-Xylulose 5-phosphate; D-Gluconic acid; D-Glycerate; D-Erythrose 4-phosphate; 6-Phospho-D-gluconate; D-Fructose 1,6-bisphosphate; D-Glyceraldehyde; alpha-D-Ribose 1-phosphate; 2-Phospho-D-glycerate; alpha-D-Glucose 6-phosphate; 2-Deoxy-D-ribose 1-phosphate; 2-Deoxy-D-ribose 5-phosphate; D-Ribose 1,5-bisphosphate; beta-D-Glucose 6-phosphate; D-Ribulose 1,5-bisphosphate; 6-Phospho-2-dehydro-D-gluconate; D-Glucono-1,5-lactone 6-phosphate; Deoxyribose; Sedoheptulose; 2-Amino-2-deoxy-D-gluconate; 2-Dehydro-3-deoxy-6-phospho-D-gluconate; Sedoheptulose 7-phosphate; D-arabino-Hex-3-ulose 6-phosphate; 2-Keto-D-gluconic acid; D-Glucosaminate-6-phosphate

Name of this pathway: Pentose phosphate pathway - Pseudomonas tremae
KEGG pathway ptre00030
Class: Metabolism > Carbohydrate metabolism

The pentose phosphate pathway is a process of glucose turnover that produces NADPH as reducing equivalents and pentoses as essential parts of nucleotides. There are two different phases in the pathway. One is irreversible oxidative phase in which glucose-6P is converted to ribulose-5P by oxidative decarboxylation, and NADPH is generated. The other is reversible non-oxidative phase in which phosphorylated sugars are interconverted to generate xylulose-5P, ribulose-5P, and ribose-5P. Phosphoribosyl pyrophosphate (PRPP) formed from ribose-5P is an activated compound used in the biosynthesis of histidine and purine/pyrimidine nucleotides. This pathway map also shows the Entner-Doudoroff pathway where 6-P-gluconate is dehydrated and then cleaved into pyruvate and glyceraldehyde-3P.

[Modules complete in this genome]
  Pentose phosphate pathway (Pentose phosphate cycle) (M00004)
  PRPP biosynthesis, ribose-5P => PRPP (M00005)
  Pentose phosphate pathway, oxidative phase, glucose-6P => ribulose-5P (M00006)
  Pentose phosphate pathway, non-oxidative phase, fructose-6P => ribose-5P (M00007)
  Entner-Doudoroff pathway, glucose-6P => glyceraldehyde-3P + pyruvate (M00008)

[Related pathways]
  Glycolysis / Gluconeogenesis; Pentose and glucuronate interconversions; Galactose metabolism; Purine metabolism; Pyrimidine metabolism; Histidine metabolism; Glyoxylate and dicarboxylate metabolism; Vitamin B6 metabolism
